A KEGG organism pathway
Organism: Cereibacter sphaeroides KD131 (Prokaryotes > Bacteria > Alphaproteobacteria > Cereibacter)
The steps and any description are KEGG's general ones. This genome's genes are matched to them by orthology.

Reactions:
- Trinitrotoluene => 4-Hydroxylamino-2,6-dinitrotoluene. Trinitrotoluene + 2 NADPH + 2 H+ <=> 4-Hydroxylamino-2,6-dinitrotoluene + 2 NADP+ + H2O (R08014, EC 1.-.-.-). Catalysed by N-ethylmaleimide reductase: RSKD131_1162.
- 2,4-Diamino-6-nitrotoluene <=> 2,4-Diamino-6-hydroxylaminotoluene (R08034, EC 1.12.99.6). Catalysed by hydrogenase large subunit: RSKD131_1828; hydrogenase small subunit: RSKD131_1827; uptake hydrogenase small subunit: RSKD131_1824; uptake hydrogenase large subunit: RSKD131_1825.
- Trinitrotoluene => 4-Hydroxylamino-2,6-dinitrotoluene. Trinitrotoluene + 2 NADH + 2 H+ <=> 4-Hydroxylamino-2,6-dinitrotoluene + 2 NAD+ + H2O (R08017, EC 1.-.-.-). Catalysed by N-ethylmaleimide reductase: RSKD131_1162.
- Trinitrotoluene => 2-Hydroxylamino-4,6-dinitrotoluene. Trinitrotoluene + 2 NADH + 2 H+ <=> 2-Hydroxylamino-4,6-dinitrotoluene + 2 NAD+ + H2O (R08042, EC 1.-.-.-). Catalysed by N-ethylmaleimide reductase: RSKD131_1162.

The pathway described above: Nitrotoluene degradation - Cereibacter sphaeroides KD131
KEGG pathway rsk00633
Class: Metabolism > Xenobiotics biodegradation and metabolism
